A KEGG organism pathway
Organism: Streptomyces peucetius subsp. caesius (Prokaryotes > Bacteria > Actinomycetota > Streptomyces)
The steps and any description are KEGG's general ones. This genome's genes are matched to them by orthology.

[Reactions]
- L-Selenocysteine => L-Alanine + Hydrogen selenide. L-Selenocysteine + Reduced acceptor <=> Hydrogen selenide + L-Alanine + Acceptor (R03599, EC 4.4.1.16). Catalysed by cysteine desulfurase / selenocysteine lyase: CGZ69_04555, CGZ69_08135.
- Selenate => Adenylyl selenate. ATP + Selenate <=> Diphosphate + Adenylyl selenate (R04929, EC 2.7.7.4). Catalysed by sulfate adenylyltransferase subunit 1: CGZ69_29355; sulfate adenylyltransferase subunit 2: CGZ69_29360.
- Se-Methyl-L-selenocysteine => Methaneselenol. Se-Methyl-L-selenocysteine + H2O <=> Pyruvate + Ammonia + Methaneselenol (R09366, EC 4.4.1.1). Catalysed by cystathionine gamma-lyase: CGZ69_17730.
- L-Selenocysteine => L-Selenocystathionine. O-Phosphorylhomoserine + L-Selenocysteine <=> L-Selenocystathionine + Orthophosphate (R04944, EC 2.5.1.48). Catalysed by cystathionine gamma-synthase: CGZ69_22330.
- Selenohomocysteine => L-Selenomethionine. Selenohomocysteine + 5-Methyltetrahydropteroyltri-L-glutamate <=> L-Selenomethionine + Tetrahydropteroyltri-L-glutamate (R09365, EC 2.1.1.13). Catalysed by 5-methyltetrahydrofolate--homocysteine methyltransferase: metH (CGZ69_06790).
- L-Selenomethionine => Methaneselenol. L-Selenomethionine + H2O <=> Methaneselenol + Ammonia + 2-Oxobutanoate (R04770, EC 4.4.1.1, 4.4.1.11). Catalysed by cystathionine gamma-lyase: CGZ69_17730; methionine-gamma-lyase: CGZ69_05005.
- L-Selenomethionine => Selenomethionyl-tRNA(Met). ATP + L-Selenomethionine + tRNA(Met) <=> AMP + Diphosphate + Selenomethionyl-tRNA(Met) (R04773, EC 6.1.1.10). Catalysed by methionyl-tRNA synthetase: CGZ69_30115.
- L-Selenocysteine => L-Selenocystathionine. O-Succinyl-L-homoserine + L-Selenocysteine <=> L-Selenocystathionine + Succinate (R04946, EC 2.5.1.48). Catalysed by cystathionine gamma-synthase: CGZ69_22330.
- Selenite => Hydrogen selenide. Hydrogen selenide + 3 NADP+ + 3 H2O <=> Selenite + 3 NADPH + 5 H+ (R03596, EC 1.8.1.9). Catalysed by thioredoxin reductase (NADPH): trxB (CGZ69_17890).
- Methylselenic acid => Methaneselenol. 2 NADPH + 2 H+ + Methylselenic acid <=> 2 NADP+ + 2 H2O + Methaneselenol (R09372, EC 1.8.1.9). Catalysed by thioredoxin reductase (NADPH): trxB.

This pathway is Selenocompound metabolism - Streptomyces peucetius subsp. caesius.
KEGG pathway speu00450
Class: Metabolism > Metabolism of other amino acids
